Organism: Oryza barthii
Source: ObarthiiCyc enzyme list, placed on PMN pathways by enzyme name (computationally predicted pathway/genome database)

Reaction steps:
1. glycine + a tetrahydrofolate + NAD+ => a 5,10-methylenetetrahydrofolate + ammonium + CO2 + NADH (EC 1.4.1.27)
   enzyme: gcv system, encoded by OBART06G24130, OBART02G05320, OBART02G05360
2. glycine + a 5,10-methylenetetrahydrofolate + H2O <=> L-serine + a tetrahydrofolate (EC 2.1.2.1)
   enzyme: 5,10-methylenetetrahydrofolate:glycine hydroxymethyltransferase, encoded by OBART11G12640, OBART03G33470, OBART12G09570, OBART05G17450, OBART01G38980
3. L-serine => pyruvate + ammonium (EC 4.3.1.17)
   enzyme: L-serine deaminase, encoded by OBART04G21210

Genes (9): OBART06G24130, OBART02G05320, OBART02G05360, OBART11G12640, OBART03G33470, OBART12G09570, OBART05G17450, OBART01G38980, OBART04G21210

The pathway described above is: glycine degradation

Identifier: PWY0-1608
Pathway class: Glycine Degradation
Evidence in the reference record: experimental
